L-proline degradation into L-glutamate in Paraplanobispora siamensis

Class: Amino-acid degradation. Proteins placed by automatic annotation (unreviewed entries).

Sub-pathway: L-glutamate from L-proline
Step 1 of 2: proline dehydrogenase (EC 1.5.5.2). Genes: putA_2 (Psi01_57120, A0A8J3SLJ5)
  L-proline + a quinone = (S)-1-pyrroline-5-carboxylate + a quinol + H(+) [RHEA:23784]
Step 2 of 2: L-glutamate gamma-semialdehyde dehydrogenase (EC 1.2.1.88). Genes: putA_1 (Psi01_57110, A0A8J3SIE1)
  L-glutamate 5-semialdehyde + NAD(+) + H2O = L-glutamate + NADH + 2 H(+) [RHEA:30235]
